Ttbk2
Organism: Mus musculus (translated from human by orthology)
Modification: phosphorylation
Protein name: Tau-tubulin kinase 2

Substrates and sites (the sources may list a subunit or partner of the modifying enzyme):
- Apc: Ser1391 [HPRD, PhosphoSite, phosphoELM]
- Cdk5: Ser159 [HPRD, PhosphoSite, phosphoELM]
- Cep83: Ser689 [PhosphoSite]
- Csnk1e: Thr325 [HPRD, PhosphoSite, phosphoELM]; Ser405 [HPRD, PhosphoSite, phosphoELM]; Thr407 [HPRD, PhosphoSite, phosphoELM]; Ser408 [HPRD, PhosphoSite, phosphoELM]
- Ctnnb1: Ser45 [HPRD, PhosphoSite, phosphoELM]
- Nfatc3: Ser207 [HPRD, PhosphoSite, phosphoELM]
- Psen2: Ser19 [HPRD, PhosphoSite, phosphoELM]
- Slc18a2: Ser514 [HPRD, PhosphoSite, phosphoELM]; Ser516 [HPRD, PhosphoSite, phosphoELM]
- Sv2a: Ser42 [PhosphoSite]; Ser45 [PhosphoSite]; Ser47 [PhosphoSite]; Ser80 [PhosphoSite]; Ser81 [PhosphoSite]; Thr84 [PhosphoSite]
- Tp53: Thr21 [HPRD, PhosphoSite, phosphoELM]
- Ywhaq: Ser232 [HPRD, PhosphoSite, phosphoELM]